MapMan bin: Protein homeostasis > ubiquitin-proteasome system > membrane-associated protein degradation > CDC48-NPL4-UFD1 chaperone complex > component UFD1
Species: Physcomitrium patens
Database: MapMan bin assignment (MapMan store resource 542)
Identifier: 19.2.4.1.2
Parent bin: Protein homeostasis > ubiquitin-proteasome system > membrane-associated protein degradation > CDC48-NPL4-UFD1 chaperone complex

Genes assigned to this bin (1):
- pp3c10_2500v3.1
